pyruvate fermentation to acetate I

Organism: Lactococcus lactis 1064-C11
Source: Lactococcus_lactis_1064_C11_PGDB PathoLogic 1.0 (computationally predicted pathway/genome database)

Identifier: P142-PWY
Synonyms: acetate fermentation; pyruvic acid fermentation to acetic acid I
Pathway class: Pyruvate Fermentation to Acetate
Part of: pyruvate fermentation to acetate and lactate II
Sub-pathways: acetate and ATP formation from acetyl-CoA I
Evidence: computational

Steps:
1. pyruvate + coenzyme A + 2 oxidized ferredoxin [iron-sulfur] cluster <=> acetyl-CoA + CO2 + 2 reduced ferredoxin [iron-sulfur] cluster + H+ (EC 1.2.7.1; PYRUFLAVREDUCT-RXN)
   enzyme: Pyruvate synthase, encoded by por_2 (PPHIGDPK_00917)
[acetate and ATP formation from acetyl-CoA I]
2. phosphate + acetyl-CoA <=> acetyl phosphate + coenzyme A (EC 2.3.1.8; PHOSACETYLTRANS-RXN)
   enzyme: Phosphate acetyltransferase, encoded by pta (PPHIGDPK_00437)
3. ADP + acetyl phosphate <=> ATP + acetate (EC 2.7.2.15, 2.7.2.1; ACETATEKIN-RXN)
   enzyme: Acetate kinase, encoded by ackA_1 (PPHIGDPK_01661), ackA_2 (PPHIGDPK_01662)

Genes (4): por_2, pta, ackA_1, ackA_2
